Clusters of the STRING functional association network
Organism: Prunus persica
Each line gives the genes, then the name.

PRUPE_7G143700, PRUPE_5G220400, PRUPE_6G346400, PRUPE_8G045800, PRUPE_1G132700 -> Mixed, incl. Zf-FLZ domain, and Alpha-Amylase Inhibitors (AAI), Lipid Transfer (LT) and Seed Storage (SS) Protein
PRUPE_5G217200, PRUPE_4G287900, PRUPE_2G148100, PRUPE_4G255200, PRUPE_5G088800 -> Mixed, incl. Protein DYAD/AMEIOTIC 1, and CYC/TB1, R domain
PRUPE_5G170400, PRUPE_3G073700, PRUPE_2G264200, PRUPE_2G297500, PRUPE_1G222800, PRUPE_5G086200, PRUPE_5G173100, PRUPE_7G168100, PRUPE_4G048200, PRUPE_5G188300, PRUPE_1G550900, PRUPE_3G060100, PRUPE_1G438800 -> Mostly uncharacterized, incl. Protein LAZY1, and UBA-like domain DUF1421
PRUPE_5G170400, PRUPE_2G264200, PRUPE_2G297500, PRUPE_5G086200, PRUPE_7G168100, PRUPE_4G048200, PRUPE_5G188300 -> Mixed, incl. PDDEXK-like family of unknown function, and Domain of unknown function DUF4005
PRUPE_3G073700, PRUPE_1G222800, PRUPE_5G173100, PRUPE_3G060100, PRUPE_1G438800 -> Mixed, incl. Protein LAZY1, and Procambium histogenesis
PRUPE_8G037900, PRUPE_8G144600, PRUPE_7G098500, PRUPE_7G133000, PRUPE_6G085300, PRUPE_5G021400, PRUPE_5G072300, PRUPE_5G087600, PRUPE_5G130500, PRUPE_5G130700, PRUPE_5G130300, PRUPE_5G187800, PRUPE_4G030100, PRUPE_4G176900, PRUPE_3G201200, PRUPE_3G268400, PRUPE_1G008000, PRUPE_1G129100, PRUPE_1G276000, PRUPE_1G424500, PRUPE_1G396600, PRUPE_1G516300, PRUPE_1G532600, PRUPE_8G116200, PRUPE_8G268600, PRUPE_6G105100, PRUPE_6G297900, PRUPE_6G217000, PRUPE_6G329000, PRUPE_5G102900, PRUPE_3G068000, PRUPE_5G092600, PRUPE_1G173300, PRUPE_1G258400, PRUPE_1G532700, PRUPE_2G060300, PRUPE_1G369300, PRUPE_1G464800, PRUPE_1G017700 -> Mostly uncharacterized, incl. Transcription factor AIB/MYC-like, and Growth-regulating factor
PRUPE_8G037900, PRUPE_6G085300, PRUPE_5G021400, PRUPE_5G087600, PRUPE_5G130500, PRUPE_5G130700, PRUPE_5G130300, PRUPE_5G187800, PRUPE_3G201200, PRUPE_1G008000, PRUPE_1G129100, PRUPE_1G276000, PRUPE_1G424500, PRUPE_1G396600, PRUPE_1G532600, PRUPE_8G116200, PRUPE_6G105100, PRUPE_6G217000, PRUPE_1G173300, PRUPE_1G532700, PRUPE_2G060300, PRUPE_1G369300, PRUPE_1G464800 -> Mixed, incl. Transcription factor AIB/MYC-like, and Growth-regulating factor
PRUPE_6G085300, PRUPE_1G008000, PRUPE_1G129100, PRUPE_1G276000, PRUPE_1G424500, PRUPE_8G116200, PRUPE_6G105100, PRUPE_6G217000, PRUPE_1G173300, PRUPE_2G060300, PRUPE_1G464800 -> Mostly uncharacterized, incl. FCS-Like Zinc finger 10/11, and Protein of unknown function DUF1635
PRUPE_6G085300, PRUPE_1G008000, PRUPE_1G424500, PRUPE_6G217000, PRUPE_1G173300 -> Mixed, incl. Protein of unknown function DUF1635, and QWRF family
PRUPE_1G129100, PRUPE_1G276000, PRUPE_8G116200, PRUPE_2G060300, PRUPE_1G464800 -> Mixed, incl. FCS-Like Zinc finger 10/11, and Myb family transcription factor HRS1-like
PRUPE_5G021400, PRUPE_5G087600, PRUPE_5G130300, PRUPE_1G396600, PRUPE_1G532600, PRUPE_1G369300 -> Mixed, incl. Transcription factor AIB/MYC-like, and VQ motif-containing protein 4/11/13/19/31/33
PRUPE_8G244600, PRUPE_5G004900, PRUPE_2G021500, PRUPE_2G021600, PRUPE_1G587500, PRUPE_8G120900, PRUPE_6G051200, PRUPE_8G121000, PRUPE_2G286600, PRUPE_2G286500, PRUPE_1G155100 -> Mixed, incl. Alpha/beta hydrolase fold, and F-box protein EID1-like
PRUPE_7G098500, PRUPE_7G133000, PRUPE_5G072300, PRUPE_4G030100, PRUPE_4G176900, PRUPE_3G268400, PRUPE_1G516300, PRUPE_8G268600, PRUPE_6G297900, PRUPE_6G329000, PRUPE_5G102900, PRUPE_3G068000, PRUPE_5G092600, PRUPE_1G017700 -> Mostly uncharacterized, incl. Protein RICE SALT SENSITIVE 3-like, and Uncharacterized protein At1g76660-like
PRUPE_7G098500, PRUPE_7G133000, PRUPE_5G072300, PRUPE_3G268400, PRUPE_1G516300, PRUPE_3G068000 -> Mixed, incl. Thiol oxidase activity, and Ovate protein family
PRUPE_8G244600, PRUPE_2G021500, PRUPE_1G587500, PRUPE_8G121000, PRUPE_1G155100 -> Mixed, incl. F-box protein EID1-like, and 3-beta hydroxysteroid dehydrogenase/isomerase
PRUPE_5G035400, PRUPE_5G235300, PRUPE_3G188200, PRUPE_2G190100, PRUPE_1G218500, PRUPE_1G578500, JAZ1, PRUPE_7G224200, PRUPE_4G082500, PRUPE_3G037800, PRUPE_2G195300, PRUPE_2G246000, PRUPE_1G331500 -> CO/COL/TOC1, conserved site, and Transcription factor AIB/MYC-like
PRUPE_5G035400, JAZ1, PRUPE_3G037800, PRUPE_2G195300, PRUPE_2G246000, PRUPE_1G331500 -> CO/COL/TOC1, conserved site, and Transcription factor AIB/MYC-like
PRUPE_5G235300, PRUPE_3G188200, PRUPE_2G190100, PRUPE_1G218500, PRUPE_7G224200, PRUPE_4G082500 -> Tify domain, and Ninja family
PRUPE_7G025800, PRUPE_7G120800, PRUPE_7G213400, PRUPE_6G201800, PRUPE_6G246800, PRUPE_6G265300, PRUPE_5G025500, PRUPE_4G107900, PRUPE_4G276600, PRUPE_3G031200, PRUPE_3G187700, PRUPE_3G161200, PRUPE_3G262500, PRUPE_2G026000, PRUPE_2G297300, PRUPE_1G058500, PRUPE_1G145900, PRUPE_1G177300, PRUPE_1G221300, PRUPE_1G210700, PRUPE_1G323800, PRUPE_1G341300, PRUPE_1G427200, PRUPE_1G495600, PRUPE_1G498100, PRUPE_6G267500, PRUPE_6G042700, PRUPE_5G175300, PRUPE_5G199300, PRUPE_5G175200, PRUPE_5G110000, PRUPE_7G188600, PRUPE_7G218500, PRUPE_1G076900, PRUPE_6G289800, PRUPE_4G066300, PRUPE_6G080000, PRUPE_4G281900, PRUPE_3G148500, PRUPE_5G005800, PRUPE_5G200200, PRUPE_2G313100, PRUPE_1G323100, PRUPE_2G309100, PRUPE_2G243200, PRUPE_1G097100, PRUPE_1G113900, PRUPE_1G330400 -> Mostly uncharacterized, incl. COMM domain-containing protein 9, and Filament-like plant protein
PRUPE_7G025800, PRUPE_7G120800, PRUPE_6G201800, PRUPE_6G246800, PRUPE_6G265300, PRUPE_5G025500, PRUPE_4G276600, PRUPE_3G031200, PRUPE_3G161200, PRUPE_3G262500, PRUPE_2G297300, PRUPE_1G058500, PRUPE_1G145900, PRUPE_1G177300, PRUPE_1G221300, PRUPE_1G323800, PRUPE_1G427200, PRUPE_1G495600, PRUPE_1G498100, PRUPE_6G267500, PRUPE_6G042700, PRUPE_5G199300, PRUPE_5G110000, PRUPE_7G188600, PRUPE_7G218500, PRUPE_1G076900, PRUPE_6G289800, PRUPE_4G066300, PRUPE_6G080000, PRUPE_4G281900, PRUPE_3G148500, PRUPE_2G313100, PRUPE_1G323100, PRUPE_2G309100, PRUPE_2G243200, PRUPE_1G097100, PRUPE_1G113900, PRUPE_1G330400 -> Mostly uncharacterized, incl. COMM domain-containing protein 9, and Filament-like plant protein
PRUPE_7G025800, PRUPE_7G120800, PRUPE_6G201800, PRUPE_6G246800, PRUPE_6G265300, PRUPE_4G276600, PRUPE_3G031200, PRUPE_3G161200, PRUPE_3G262500, PRUPE_2G297300, PRUPE_1G058500, PRUPE_1G145900, PRUPE_1G177300, PRUPE_1G221300, PRUPE_1G323800, PRUPE_1G427200, PRUPE_1G495600, PRUPE_1G498100, PRUPE_6G042700, PRUPE_5G199300, PRUPE_5G110000, PRUPE_7G188600, PRUPE_7G218500, PRUPE_6G289800, PRUPE_4G066300, PRUPE_6G080000, PRUPE_4G281900, PRUPE_3G148500, PRUPE_2G313100, PRUPE_2G309100, PRUPE_2G243200, PRUPE_1G097100, PRUPE_1G113900 -> Mostly uncharacterized, incl. COMM domain-containing protein 9, and Filament-like plant protein
PRUPE_7G120800, PRUPE_6G201800, PRUPE_6G246800, PRUPE_6G265300, PRUPE_4G276600, PRUPE_3G161200, PRUPE_3G262500, PRUPE_1G058500, PRUPE_1G177300, PRUPE_1G221300, PRUPE_1G323800, PRUPE_1G498100, PRUPE_6G042700, PRUPE_5G110000, PRUPE_7G188600, PRUPE_7G218500, PRUPE_6G289800, PRUPE_4G066300, PRUPE_6G080000, PRUPE_4G281900, PRUPE_2G313100, PRUPE_2G243200, PRUPE_1G097100, PRUPE_1G113900 -> Mostly uncharacterized, incl. Ceramidase activity, and Protein APEM9
PRUPE_7G120800, PRUPE_6G246800, PRUPE_6G265300, PRUPE_3G161200, PRUPE_3G262500, PRUPE_1G058500, PRUPE_1G177300, PRUPE_1G498100, PRUPE_5G110000, PRUPE_7G188600, PRUPE_6G289800, PRUPE_4G066300, PRUPE_6G080000, PRUPE_4G281900 -> Mostly uncharacterized, incl. CRIB domain-containing protein RIC2/4, and Membrane-associated kinase regulator 2/5
PRUPE_7G120800, PRUPE_6G265300, PRUPE_3G161200, PRUPE_3G262500, PRUPE_4G066300, PRUPE_4G281900 -> Mixed, incl. Regulation of cellular response to hypoxia, and Filament-like plant protein
PRUPE_6G246800, PRUPE_1G177300, PRUPE_1G498100, PRUPE_5G110000, PRUPE_7G188600, PRUPE_6G289800, PRUPE_6G080000 -> Mixed, incl. CRIB domain-containing protein RIC2/4, and Membrane-associated kinase regulator 2/5
PRUPE_6G201800, PRUPE_1G221300, PRUPE_1G323800, PRUPE_6G042700, PRUPE_2G313100, PRUPE_2G243200, PRUPE_1G113900 -> Mixed, incl. DNA-binding domain, and Ceramidase activity
PRUPE_7G025800, PRUPE_3G031200, PRUPE_2G297300, PRUPE_1G145900, PRUPE_1G427200 -> Mixed, incl. Uncharacterized protein At3g49055-like, and Proline-rich nuclear receptor coactivator motif
PRUPE_5G025500, PRUPE_6G267500, PRUPE_1G076900, PRUPE_1G323100, PRUPE_1G330400 -> Mixed, incl. Myosin-binding protein, and The RING-variant domain is a C4HC3 zinc-finger like motif found in a number of cellular and viral proteins. Some of these proteins have been shown both in vivo and in vitro to have ubiquitin E3 ligase activity.
PRUPE_7G213400, PRUPE_4G107900, PRUPE_3G187700, PRUPE_2G026000, PRUPE_1G210700, PRUPE_1G341300, PRUPE_5G175300, PRUPE_5G175200, PRUPE_5G005800, PRUPE_5G200200 -> Mixed, incl. AtC3H46-like, RNA recognition motif, and Remorin, C-terminal
PRUPE_7G213400, PRUPE_4G107900, PRUPE_2G026000, PRUPE_1G210700, PRUPE_5G175300 -> Mixed, incl. AtC3H46-like, RNA recognition motif, and HS-GAG biosynthesis
PRUPE_8G188600, PRUPE_7G201000, PRUPE_6G222300, PRUPE_6G290900, PRUPE_6G336400, PRUPE_3G003600, PRUPE_3G009200, PRUPE_3G306400, PRUPE_2G259700, PRUPE_1G375500, PRUPE_8G200500, MLO-12 -> Mostly uncharacterized, incl. DNA-binding domain, and AtDRB-like, second double-stranded RNA binding domain, plant
PRUPE_8G188600, PRUPE_6G290900, PRUPE_3G306400, PRUPE_2G259700, PRUPE_1G375500, PRUPE_8G200500 -> Mixed, incl. DNA-binding domain, and Synthesis of PIPs at the plasma membrane
PRUPE_7G201000, PRUPE_6G336400, PRUPE_3G003600, PRUPE_3G009200, MLO-12 -> Mixed, incl. AtDRB-like, second double-stranded RNA binding domain, plant, and Growth-regulating factor
PRUPE_8G122600, PRUPE_7G122100, PRUPE_7G134800, PRUPE_7G218000, PRUPE_7G221700, PRUPE_7G250900, PRUPE_6G305500, PRUPE_5G175800, PRUPE_4G171700, PRUPE_4G267200, PRUPE_3G303700, PRUPE_2G086500, PRUPE_2G173500, PRUPE_1G255000, PRUPE_1G336600, PRUPE_1G367200, PRUPE_1G418500, PRUPE_6G225800, PRUPE_6G339700, PRUPE_5G208300, PRUPE_4G171200, PRUPE_5G015800, PRUPE_4G276900, PRUPE_2G244200, PRUPE_3G275700, PRUPE_1G415100, PRUPE_1G431800, PRUPE_1G373700, PRUPE_1G310800 -> Mostly uncharacterized, incl. B3 domain-containing protein REM16-like, and Regulation of seed germination
PRUPE_8G122600, PRUPE_7G122100, PRUPE_7G134800, PRUPE_7G221700, PRUPE_7G250900, PRUPE_6G305500, PRUPE_4G171700, PRUPE_3G303700, PRUPE_2G173500, PRUPE_1G367200, PRUPE_1G418500, PRUPE_6G339700, PRUPE_5G208300, PRUPE_4G171200, PRUPE_5G015800, PRUPE_4G276900, PRUPE_2G244200, PRUPE_3G275700, PRUPE_1G415100, PRUPE_1G373700 -> Mostly uncharacterized, incl. B3 domain-containing protein REM16-like, and ZCF37
PRUPE_8G122600, PRUPE_7G122100, PRUPE_7G134800, PRUPE_7G250900, PRUPE_6G305500, PRUPE_3G303700, PRUPE_1G367200, PRUPE_6G339700, PRUPE_5G208300, PRUPE_4G171200, PRUPE_5G015800, PRUPE_3G275700, PRUPE_1G373700 -> Mixed, incl. B3 domain-containing protein REM16-like, and SPEAR family
PRUPE_7G122100, PRUPE_7G250900, PRUPE_1G367200, PRUPE_6G339700, PRUPE_5G208300 -> Mixed, incl. L10-interacting MYB domain-containing protein, and Protein CHUP1-like
PRUPE_7G221700, PRUPE_4G171700, PRUPE_2G173500, PRUPE_4G276900, PRUPE_1G415100 -> Mixed, incl. Protein of unknown function DUF1639, and Bacterial extracellular solute-binding proteins, family 3
PRUPE_7G218000, PRUPE_4G267200, PRUPE_1G255000, PRUPE_1G336600, PRUPE_6G225800 -> Mixed, incl. Protein OBERON, and SHI protein family
PRUPE_8G087600, PRUPE_8G245300, PRUPE_7G069200, PRUPE_7G105300, PRUPE_7G105600, PRUPE_7G104900, PRUPE_7G143900, PRUPE_7G249000, PRUPE_6G039500, PRUPE_6G093100, PRUPE_6G198600, PRUPE_6G270800, PRUPE_5G055100, PRUPE_6G358500, PRUPE_5G204200, PRUPE_4G160900, PRUPE_4G140000, PRUPE_4G236400, PRUPE_3G007100, PRUPE_3G112400, PRUPE_3G146600, PRUPE_3G173800, PRUPE_2G026400, PRUPE_2G128100, PRUPE_2G125200, PRUPE_2G125100, PRUPE_2G206000, PRUPE_1G170100, PRUPE_1G169400, PRUPE_1G170000, PRUPE_1G293500, PRUPE_1G381200, PRUPE_1G552400, PRUPE_1G518500, PRUPE_1G578800, PRUPE_6G067000, PRUPE_6G250300, PRUPE_7G096900, PRUPE_7G111700, PRUPE_5G135400, PRUPE_2G065600, PRUPE_1G273900 -> Mostly uncharacterized, incl. F-box associated domain, type 3, and Probable transposase, Ptta/En/Spm, plant
